Pathway: Arginine and proline metabolism - Ornithinimicrobium sp. INDO-MA30-4
KEGG pathway ord00330
Organism: Ornithinimicrobium sp. INDO-MA30-4 (Prokaryotes > Bacteria > Actinomycetota > Ornithinimicrobium)
Genes are placed on KEGG's reference pathway by orthology. The organism may not use every step.
Only part of this genome's gene assignments is listed here.
Class: Metabolism > Amino acid metabolism

Reactions:
  Agmatine => Putrescine. Agmatine + H2O <=> Putrescine + Urea (R01157, EC 3.5.3.11). Catalysed by agmatinase: speB (L0A91_05615).
  L-Glutamate 5-semialdehyde => L-Glutamate. L-Glutamate 5-semialdehyde + NADP+ + H2O <=> L-Glutamate + NADPH + H+ (R13148, EC 1.2.1.88). Catalysed by 1-pyrroline-5-carboxylate dehydrogenase: pruA (L0A91_06680).
  L-Glutamate 5-semialdehyde => L-Glutamate. L-Glutamate 5-semialdehyde + NAD+ + H2O <=> L-Glutamate + NADH + H+ (R00245, EC 1.2.1.88). Catalysed by 1-pyrroline-5-carboxylate dehydrogenase: pruA.
  (S)-1-Pyrroline-5-carboxylate => L-Glutamate. (S)-1-Pyrroline-5-carboxylate + NAD+ + 2 H2O <=> L-Glutamate + NADH + H+ (R00707, EC 1.2.1.88). Catalysed by 1-pyrroline-5-carboxylate dehydrogenase: pruA.
  L-4-Hydroxyglutamate semialdehyde => L-erythro-4-Hydroxyglutamate. L-erythro-4-Hydroxyglutamate + NADH + H+ <=> L-4-Hydroxyglutamate semialdehyde + NAD+ + H2O (R05051, EC 1.2.1.88). Catalysed by 1-pyrroline-5-carboxylate dehydrogenase: pruA.
  L-1-Pyrroline-3-hydroxy-5-carboxylate => L-erythro-4-Hydroxyglutamate. L-1-Pyrroline-3-hydroxy-5-carboxylate + NAD+ + 2 H2O <=> L-erythro-4-Hydroxyglutamate + NADH + H+ (R04444, EC 1.2.1.88). Catalysed by 1-pyrroline-5-carboxylate dehydrogenase: pruA.
  L-1-Pyrroline-3-hydroxy-5-carboxylate => L-erythro-4-Hydroxyglutamate. L-1-Pyrroline-3-hydroxy-5-carboxylate + NADP+ + 2 H2O <=> L-erythro-4-Hydroxyglutamate + NADPH + H+ (R04445, EC 1.2.1.88). Catalysed by 1-pyrroline-5-carboxylate dehydrogenase: pruA.
